Organism: Sorghum bicolor
Source: SorghumCyc 1.0.1 (computationally predicted pathway/genome database)

Steps:
1. sulfate + ATP => adenosine 5'-phosphosulfate + diphosphate (EC 2.7.7.4)
   enzyme: bifunctional 3-phosphoadenosine 5-phosphosulfate synthetase, putative, expressed, encoded by Sb01g043710.1 (SB01G043710.1), Sb02g037100.1 (SB02G037100.1), Sb01g008450.1 (SB01G008450.1), Sb06g000880.1 (SB06G000880.1), Sb05g025240.1 (SB05G025240.1)
2. adenosine 5'-phosphosulfate + ATP => phosphoadenosine-5'-phosphosulfate + ADP (EC 2.7.1.25)
   no enzyme is linked to this step in the database

Genes (5): Sb01g043710.1, Sb02g037100.1, Sb01g008450.1, Sb06g000880.1, Sb05g025240.1

Pathway name: sulfate activation for sulfonation

Identifier: PWY-5340
Synonyms: sulfation pathway
Pathway class: Sulfur compounds
Linked pathways: adenosine 5'-phosphosulfate -> sulfate reduction II (assimilatory); phosphoadenosine-5'-phosphosulfate -> glucosinolate biosynthesis from homomethionine -> glucosinolate biosynthesis from phenylalanine -> glucosinolate biosynthesis from tryptophan
Expected taxonomic range: Eukaryota; Bacteria
Evidence: computational
